Organism: Lysinibacillus sphaericus DSM 28, genome GCF_002982115.1 (Bacilli); 20 of 24 orthologous groups of one pathway present.

- CysG, Uroporphyrinogen-III C-methyltransferase (COG0007; EC 2.1.1.107): LS41612_RS05375 (WP_024364855.1, 258 aa), LS41612_RS09525 (WP_024361101.1, 255 aa)
- CobF, Precorrin-2 methylase (COG2243; EC 2.1.1.130): LS41612_RS09500 (WP_024361106.1, 235 aa)
- CobJ, Precorrin-3B methylase (COG1010; EC 2.1.1.131): LS41612_RS09470 (WP_024361112.1, 556 aa)
- CobM, Precorrin-4 methylase (COG2875; EC 2.1.1.133;EC 2.1.1.271): LS41612_RS09505 (WP_024361105.1, 261 aa)
- CobK, Precorrin-6x reductase (COG2099; EC 1.3.1.54): LS41612_RS09480 (WP_024361110.1, 253 aa)
- CobL, Precorrin-6B methylase 1 (COG2241; EC 2.1.1.132): LS41612_RS09495 (WP_029747080.1, 406 aa)
- CobL, Precorrin-6B methylase 2 (COG2242; EC 2.1.1.132): LS41612_RS09495 (WP_029747080.1, 406 aa)
- CobH, Precorrin-8X methylmutase CbiC/CobH (COG2082; EC 5.4.99.61): LS41612_RS09485 (WP_024361109.1, 219 aa)
- CobB, Cobyrinic acid a,c-diamide synthase (COG1797; EC 6.3.5.9;EC6.3.5.11): LS41612_RS09515 (WP_024361103.1, 455 aa)
- BtuR, ATP:corrinoid adenosyltransferase (COG2109; EC 2.5.1.17): LS41612_RS09535 (WP_024361099.1, 178 aa)
- PduO, Cob(II)alamin adenosyltransferase (COG2096; EC 2.5.1.17): LS41612_RS02115 (WP_024364575.1, 180 aa), LS41612_RS20195 (WP_024362869.1, 187 aa)
- CobQ, Cobyric acid synthase (COG1492; EC 6.3.5.10): LS41612_RS09540 (WP_024361098.1, 499 aa)
- CbiB, Cobalamin biosynthesis protein CobD/CbiB (COG1270; EC 6.3.1.10): LS41612_RS10245 (WP_024360962.1, 318 aa)
- CobU, Adenosyl cobinamide kinase/adenosyl cobinamide phosphate guanylyltransferase (COG2087; EC 2.7.7.62;EC 2.7.1.156): LS41612_RS10260 (WP_024360960.1, 191 aa), LS41612_RS10275 (WP_024360957.1, 130 aa)
- CobS, Cobalamin synthase CobS (adenosylcobinamide-GDP ribazoletransferase) (COG0368; EC 2.7.8.26): LS41612_RS10265 (WP_024360959.1, 258 aa)
- SirB, Sirohydrochlorin ferrochelatase (COG2138; EC 4.99.1.3): LS41612_RS05380 (WP_024364856.1, 249 aa), LS41612_RS09475 (WP_024361111.1, 302 aa)
- CbiG, Cobalt-precorrin 5A hydrolase (COG2073; EC 3.7.1.12): LS41612_RS09510 (WP_024361104.1, 373 aa)
- CbiD, Cobalt-precorrin-5B methyltransferase (COG1903; EC 2.1.1.195): LS41612_RS09490 (WP_024361108.1, 377 aa)
- CobT, NaMN:DMB phosphoribosyltransferase (COG2038; EC 2.4.2.21): LS41612_RS17280 (WP_024361930.1, 351 aa)
- CbiZ, Adenosylcobinamide hydrolase (COG1865; EC 3.5.1.90): LS41612_RS10240 (WP_029747066.1, 226 aa), LS41612_RS20200 (WP_024362868.1, 486 aa)
Not found in this genome: CobN (COG1429), CobT2 (COG4547), CobY (COG2266), CbiK (COG4822)

Pathway or system: Cobalamine/B12 biosynthesis.
